Riboflavin biosynthesis in Lentilactobacillus kosonis

Class: Cofactor biosynthesis. Proteins placed by automatic annotation (unreviewed entries).

Sub-pathway: 2-hydroxy-3-oxobutyl phosphate from D-ribulose 5-phosphate
Step 1 of 1: 3,4-dihydroxy-2-butanone-4-phosphate synthase (EC 4.1.99.12). Genes: NBRC111893_441 (A0A401FIU7)
  D-ribulose 5-phosphate = (2S)-2-hydroxy-3-oxobutyl phosphate + formate + H(+) [RHEA:18457]

Sub-pathway: 5-amino-6-(D-ribitylamino)uracil from GTP
Step 1 of 4: GTP cyclohydrolase II (EC 3.5.4.25). Genes: ribA (NBRC111893_443, A0A401FIY4)
  GTP + 4 H2O = 2,5-diamino-6-hydroxy-4-(5-phosphoribosylamino)-pyrimidine + formate + 2 phosphate + 3 H(+) [RHEA:23704]
Step 2 of 4: diaminohydroxyphosphoribosylaminopyrimidine deaminase (EC 3.5.4.26); 5-amino-6-(5-phosphoribosylamino)uracil reductase (EC 1.1.1.193). Genes: NBRC111893_445 (A0A401FIW7)
  2,5-diamino-6-hydroxy-4-(5-phosphoribosylamino)-pyrimidine + H2O + H(+) = 5-amino-6-(5-phospho-D-ribosylamino)uracil + NH4(+) [RHEA:21868]
  5-amino-6-(5-phospho-D-ribitylamino)uracil + NADP(+) = 5-amino-6-(5-phospho-D-ribosylamino)uracil + NADPH + H(+) [RHEA:17845]

Sub-pathway: riboflavin from 2-hydroxy-3-oxobutyl phosphate and 5-amino-6-(D-ribitylamino)uracil
Step 1 of 2: 6,7-dimethyl-8-ribityllumazine synthase (EC 2.5.1.78). Genes: ribH (NBRC111893_442, A0A401FJ29)
  (2S)-2-hydroxy-3-oxobutyl phosphate + 5-amino-6-(D-ribitylamino)uracil = 6,7-dimethyl-8-(1-D-ribityl)lumazine + phosphate + 2 H2O + H(+) [RHEA:26152]
